Organism: Paxillus rubicundulus Ve08.2h10. Proteins placed by automatic annotation (unreviewed entries).

Sub-pathway: D-glucuronate from myo-inositol
Step 1 of 1: inositol oxygenase (EC 1.13.99.1). Genes: PAXRUDRAFT_829202 (A0A0D0D8A8)
  myo-inositol + O2 = D-glucuronate + H2O + H(+) [RHEA:23696]

Pathway: myo-inositol degradation into D-glucuronate (polyol metabolism) in Paxillus rubicundulus Ve08.2h10.
